A KEGG organism pathway
Organism: Burkholderia plantarii ATCC 43733 (Prokaryotes > Bacteria > Betaproteobacteria > Burkholderia)
Derived from the reference map by orthology, which does not show that the pathway is active here.

Reaction sequence 1
1. Chorismate <=> 4-Hydroxybenzoate. 4-Hydroxybenzoate + Pyruvate <=> Chorismate (R01302, EC 4.1.3.40). Catalysed by chorismate lyase: bpln_1g27930.
2. 4-Hydroxybenzoate + all-trans-Polyprenyl diphosphate => 4-Hydroxy-3-polyprenylbenzoate. all-trans-Polyprenyl diphosphate + 4-Hydroxybenzoate <=> 4-Hydroxy-3-polyprenylbenzoate + Diphosphate (R05000, EC 2.5.1.39). Catalysed by 4-hydroxybenzoate polyprenyltransferase: bpln_1g05880.
3. 4-Hydroxy-3-polyprenylbenzoate => 2-Polyprenylphenol. 2-Polyprenylphenol + CO2 <=> 4-Hydroxy-3-polyprenylbenzoate (R04985, EC 4.1.1.98). Catalysed by 4-hydroxy-3-polyprenylbenzoate decarboxylase: bpln_1g07620; flavin prenyltransferase: bpln_1g03760.
4. 2-Polyprenylphenol => 2-Polyprenyl-6-hydroxyphenol. 2-Polyprenylphenol + NADPH + H+ + Oxygen <=> 2-Polyprenyl-6-hydroxyphenol + NADP+ + H2O (R08768, EC 1.14.13.240). Catalysed by 2-polyprenylphenol 6-hydroxylase: bpln_1g03900.
5. 2-Polyprenyl-6-hydroxyphenol => 2-Polyprenyl-6-methoxyphenol. 2-Polyprenyl-6-hydroxyphenol + S-Adenosyl-L-methionine <=> 2-Polyprenyl-6-methoxyphenol + S-Adenosyl-L-homocysteine (R08769, EC 2.1.1.222). Catalysed by 2-polyprenyl-6-hydroxyphenyl methylase / 3-demethylubiquinone-9 3-methyltransferase: bpln_1g08640.
6. 2-Polyprenyl-6-methoxyphenol => 2-Methoxy-6-all-trans-polyprenyl-1,4-benzoquinol. 2-Polyprenyl-6-methoxyphenol + Oxygen <=> 2-Methoxy-6-all-trans-polyprenyl-1,4-benzoquinol + H2O (R12658, EC 1.14.13.-). Catalysed by 2-octaprenyl-6-methoxyphenol hydroxylase: bpln_1g05560.
7. 2-Methoxy-6-all-trans-polyprenyl-1,4-benzoquinol => 5-Methoxy-2-methyl-3-(all-trans-polyprenyl)benzene-1,4-diol. S-Adenosyl-L-methionine + 2-Methoxy-6-all-trans-polyprenyl-1,4-benzoquinol <=> S-Adenosyl-L-homocysteine + 5-Methoxy-2-methyl-3-(all-trans-polyprenyl)benzene-1,4-diol (R09737, EC 2.1.1.201). Catalysed by demethylmenaquinone methyltransferase / 2-methoxy-6-polyprenyl-1,4-benzoquinol methylase: bpln_1g31490.
8. 5-Methoxy-2-methyl-3-(all-trans-polyprenyl)benzene-1,4-diol => 3-Demethylubiquinol. 5-Methoxy-2-methyl-3-(all-trans-polyprenyl)benzene-1,4-diol + Reduced acceptor + Oxygen <=> 3-Demethylubiquinol + Acceptor + H2O (R12067, EC 1.14.99.60). Catalysed by 3-demethoxyubiquinol 3-hydroxylase: bpln_1g04240.
9. 3-Demethylubiquinol => Ubiquinol. S-Adenosyl-L-methionine + 3-Demethylubiquinol <=> S-Adenosyl-L-homocysteine + Ubiquinol (R12657, EC 2.1.1.64). Catalysed by 2-polyprenyl-6-hydroxyphenyl methylase / 3-demethylubiquinone-9 3-methyltransferase: bpln_1g08640.

Reaction sequence 2
1. Chorismate <=> 4-Hydroxybenzoate. Reaction R01302 (bpln_1g27930), as in step 1 of reaction sequence 1.
2. 4-Hydroxybenzoate + all-trans-Polyprenyl diphosphate => 4-Hydroxy-3-polyprenylbenzoate. Reaction R05000 (bpln_1g05880), as in step 2 of reaction sequence 1.
3. 4-Hydroxy-3-polyprenylbenzoate => 2-Polyprenylphenol. Reaction R04985 (bpln_1g07620, bpln_1g03760), as in step 3 of reaction sequence 1.
4. 2-Polyprenylphenol => 2-Polyprenyl-6-hydroxyphenol. 2-Polyprenylphenol + Prephenate + Acceptor <=> 2-Polyprenyl-6-hydroxyphenol + Phenylpyruvate + CO2 + Reduced acceptor (R13439, EC 1.97.1.15). Catalysed by 2-(all-trans-polyprenyl)phenol 6-hydroxylase (prephenate) UbiU: bpln_2g23970; 2-(all-trans-polyprenyl)phenol 6-hydroxylase (prephenate) UbiV: bpln_2g23980.
5. 2-Polyprenyl-6-hydroxyphenol => 2-Polyprenyl-6-methoxyphenol. Reaction R08769 (bpln_1g08640), as in step 5 of reaction sequence 1.
6. 2-Polyprenyl-6-methoxyphenol => 2-Methoxy-6-all-trans-polyprenyl-1,4-benzoquinol. 2-Polyprenyl-6-methoxyphenol + Prephenate + Acceptor <=> 2-Methoxy-6-all-trans-polyprenyl-1,4-benzoquinol + Phenylpyruvate + CO2 + Reduced acceptor (R13440, EC 1.97.1.15). Catalysed by 2-(all-trans-polyprenyl)phenol 6-hydroxylase (prephenate) UbiU: bpln_2g23970; 2-(all-trans-polyprenyl)phenol 6-hydroxylase (prephenate) UbiV: bpln_2g23980.
7. 2-Methoxy-6-all-trans-polyprenyl-1,4-benzoquinol => 5-Methoxy-2-methyl-3-(all-trans-polyprenyl)benzene-1,4-diol. Reaction R09737 (bpln_1g31490), as in step 7 of reaction sequence 1.
8. 5-Methoxy-2-methyl-3-(all-trans-polyprenyl)benzene-1,4-diol => 3-Demethylubiquinol. 5-Methoxy-2-methyl-3-(all-trans-polyprenyl)benzene-1,4-diol + Prephenate + Acceptor <=> 3-Demethylubiquinol + Phenylpyruvate + CO2 + Reduced acceptor (R13441, EC 1.97.1.15). Catalysed by 2-(all-trans-polyprenyl)phenol 6-hydroxylase (prephenate) UbiU: bpln_2g23970; 2-(all-trans-polyprenyl)phenol 6-hydroxylase (prephenate) UbiV: bpln_2g23980.
9. 3-Demethylubiquinol => Ubiquinol. Reaction R12657 (bpln_1g08640), as in step 9 of reaction sequence 1.

Further reactions
* Chorismate <=> Isochorismate (R01717, EC 5.4.4.2). Catalysed by salicylate biosynthesis isochorismate synthase: bpln_1g19150.
* Demethylmenaquinol => Menaquinol. Demethylmenaquinol + S-Adenosyl-L-methionine <=> Menaquinol + S-Adenosyl-L-homocysteine (R09736, EC 2.1.1.163). Catalysed by demethylmenaquinone methyltransferase / 2-methoxy-6-polyprenyl-1,4-benzoquinol methylase: bpln_1g31490.
* Phylloquinone => Phylloquinol. Phylloquinone + NADH + H+ <=> Phylloquinol + NAD+ (R03816, EC 1.6.5.2). Catalysed by NAD(P)H dehydrogenase (quinone): bpln_1p0990; NAD(P)H dehydrogenase (quinone): bpln_1g15250.
* Links 2-Polyprenyl-3-methyl-6-methoxy-1,4-benzoquinone and 2-Polyprenyl-3-methyl-5-hydroxy-6-methoxy-1,4-benzoquinone. 2-Polyprenyl-3-methyl-6-methoxy-1,4-benzoquinone + Reduced acceptor + Oxygen <=> 2-Polyprenyl-3-methyl-5-hydroxy-6-methoxy-1,4-benzoquinone + Acceptor + H2O (R08775, EC 1.14.13.-). Catalysed by 3-demethoxyubiquinol 3-hydroxylase: bpln_1g04240.
* Menaquinone => Menaquinol. Menaquinone + H+ + NADH <=> Menaquinol + NAD+ (R02964, EC 1.6.5.2). Catalysed by NAD(P)H dehydrogenase (quinone): bpln_1p0990; NAD(P)H dehydrogenase (quinone): bpln_1g15250.
* 3-(4-Hydroxyphenyl)pyruvate => Homogentisate. 3-(4-Hydroxyphenyl)pyruvate + Oxygen <=> Homogentisate + CO2 (R02521, EC 1.13.11.27). Catalysed by 4-hydroxyphenylpyruvate dioxygenase: bpln_1g02200, bpln_2g14830.
* 4-Hydroxybenzoyl-CoA => 4-Hydroxybenzoate. 4-Hydroxybenzoyl-CoA + H2O <=> 4-Hydroxybenzoate + CoA (R01301, EC 3.1.2.23). Catalysed by 4-hydroxybenzoyl-CoA thioesterase: bpln_2g15030.
* 2-Polyprenyl-6-methoxyphenol + Oxygen <=> 2-Polyprenyl-6-methoxy-1,4-benzoquinone + H2O (R08773, EC 1.14.13.-). Catalysed by 2-octaprenyl-6-methoxyphenol hydroxylase: bpln_1g05560.
* 2-Polyprenyl-6-methoxy-1,4-benzoquinone + S-Adenosyl-L-methionine <=> 2-Polyprenyl-3-methyl-6-methoxy-1,4-benzoquinone + S-Adenosyl-L-homocysteine (R08774). Catalysed by demethylmenaquinone methyltransferase / 2-methoxy-6-polyprenyl-1,4-benzoquinol methylase: bpln_1g31490.

Other genes on the map
* bpln_2g23990: sterol-binding domain-containing protein [K24843]

This pathway is Ubiquinone and other terpenoid-quinone biosynthesis - Burkholderia plantarii ATCC 43733.
KEGG pathway bpla00130
Class: Metabolism > Metabolism of cofactors and vitamins

Modules complete in this genome
* Ubiquinone biosynthesis, prokaryotes, chorismate (+ polyprenyl-PP) => ubiquinol (M00117)
* Ubiquinone biosynthesis, O2-independent, prokaryotes, chorismate (+ polyprenyl-PP) => ubiquinol (M00989)
